A KEGG organism pathway
Organism: Methylomonas methanica (Prokaryotes > Bacteria > other Gammaproteobacteria > Methylomonas)
Genes are placed on KEGG's reference pathway by orthology. The organism may not use every step.

## Genes
Metme_R0001: 16S ribosomal RNA [K01977]
Metme_R0009: 16S ribosomal RNA [K01977]
Metme_R0016: 16S ribosomal RNA [K01977]
Metme_R0004: 23S ribosomal RNA [K01980]
Metme_R0012: 23S ribosomal RNA [K01980]
Metme_R0019: 23S ribosomal RNA [K01980]
Metme_R0005: 5S ribosomal RNA [K01985]
Metme_R0013: 5S ribosomal RNA [K01985]
Metme_R0020: 5S ribosomal RNA [K01985]
Metme_1883: ribosomal protein S1 [K02945]
Metme_1634: ribosomal protein S2 [K02967]
Metme_3810: ribosomal protein S3 [K02982]
Metme_3792: ribosomal protein S4 [K02986]
Metme_3799: ribosomal protein S5 [K02988]
Metme_1545: 30S ribosomal protein S6 [K02990]
Metme_3820: ribosomal protein S7 [K02992]
Metme_3802: ribosomal protein S8 [K02994]
Metme_3512: ribosomal protein S9 [K02996]
Metme_3817: 30S ribosomal protein S10 [K02946]
Metme_3793: 30S ribosomal protein S11 [K02948]
Metme_3821: ribosomal protein S12 [K02950]
Metme_3794: 30S ribosomal protein S13 [K02952]
Metme_3803: 30S ribosomal protein S14 [K02954]
Metme_1288: ribosomal protein S15 [K02956]
Metme_3967: 30S ribosomal protein S16 [K02959]
Metme_3807: 30S ribosomal protein S17 [K02961]
Metme_1546: 30S ribosomal protein S18 [K02963]
Metme_3812: ribosomal protein S19 [K02965]
Metme_3331: 30S ribosomal protein S20 [K02968]
Metme_0754: 30S ribosomal protein S21 [K02970]
Metme_3826: ribosomal protein L1 [K02863]
Metme_3813: ribosomal protein L2 [K02886]
Metme_3816: 50S ribosomal protein L3 [K02906]
Metme_3815: ribosomal protein L4/L1e [K02926]
Metme_3804: ribosomal protein L5 [K02931]
Metme_3801: ribosomal protein L6 [K02933]
Metme_1548: 50S ribosomal protein L9 [K02939]
Metme_3825: 50S ribosomal protein L10 [K02864]
Metme_3827: ribosomal protein L11 [K02867]
Metme_3824: 50S ribosomal protein L7/L12 [K02935]
Metme_3511: ribosomal protein L13 [K02871]
Metme_3806: ribosomal protein L14 [K02874]
Metme_3797: ribosomal protein L15 [K02876]
Metme_3809: 50S ribosomal protein L16 [K02878]
Metme_3790: 50S ribosomal protein L17 [K02879]
Metme_3800: ribosomal protein L18 [K02881]
Metme_3964: 50S ribosomal protein L19 [K02884]
Metme_1716: 50S ribosomal protein L20 [K02887]
Metme_3338: 50S ribosomal protein L21 [K02888]
Metme_3811: ribosomal protein L22 [K02890]
Metme_3814: Ribosomal protein L25/L23 [K02892]
Metme_3805: ribosomal protein L24 [K02895]
Metme_3832: 50S ribosomal protein L25 [K02897]
Metme_3337: 50S ribosomal protein L27 [K02899]
Metme_0129: 50S ribosomal protein L28 [K02902]
Metme_3808: ribosomal protein L29 [K02904]
Metme_3798: ribosomal protein L30 [K02907]
Metme_0280: 50S ribosomal protein L31 [K02909]
Metme_1085: 50S ribosomal protein L32 [K02911]
Metme_0130: 50S ribosomal protein L33 [K02913]
Metme_4141: 50S ribosomal protein L34 [K02914]
Metme_1717: 50S ribosomal protein L35 [K02916]
Metme_3795: 50S ribosomal protein L36 [K02919]

Name of this pathway: Ribosome - Methylomonas methanica
KEGG pathway mmt03010
Class: Genetic Information Processing > Translation
